EMBL GEMs Paenibacillus fonticola DSM 21315: NAD Metabolism
Organism: Paenibacillus fonticola DSM 21315
4 reactions and 3 genes.
The model file names no subsystems; reactions are grouped by the subsystem or pathway that their identifiers have in BiGG, VMH, KEGG or MetaCyc, so a group may be only a fragment of its pathway.

- H2O + NMN -> Phosphate + N Ribosylnicotinamide C11H15N2O5 in the cytosol. Nicotinamide ribonucleotide phosphohydrolase (EC 3.1.3.5), encoded by WP_019638362.1.
- Phosphate + N Ribosylnicotinamide C11H15N2O5 <-> H+ + Nicotinamide + Alpha-D-Ribose 1-phosphate in the cytosol. Purine nucleoside phosphorylase (EC 2.4.2.1), encoded by WP_019637628.1 or WP_019639024.1.
- H+ + Nicotinate + Alpha-D-Ribose 1-phosphate -> Phosphate + Nicotinate D-ribonucleoside in the cytosol. Nucleotide phosphatase (EC 2.4.2.1), no gene assigned.
- ATP + Nicotinate D-ribonucleoside -> ADP + H+ + Nicotinate D-ribonucleotide in the cytosol. Nicotinate D-ribonucleotide synthase (ATP) (EC 2.7.1.173), encoded by WP_019638362.1.

Genes: WP_019638362.1, WP_019637628.1, WP_019639024.1